Organism: Eudyptes filholi. Proteins placed by automatic annotation (unreviewed entries).

Sub-pathway: D-fructose 6-phosphate from N-acetylneuraminate
Step 4 of 5: N-acetylglucosamine-6-phosphate deacetylase (EC 3.5.1.25). Genes: amdhd2 (FQV13_0004943, A0A8K0FQW8)
  N-acetyl-D-glucosamine 6-phosphate + H2O = D-glucosamine 6-phosphate + acetate [RHEA:22936]

Pathway: N-acetylneuraminate degradation (amino-sugar metabolism) in Eudyptes filholi.
